# Lj3g3v3754390 targets

Organism: Lotus japonicus
Source: PlantRegMap
Method: promoter scan with the factor's binding motif, no further support

Genes with the motif in their promoter (1286):
Lj3g3v0290320, Lj1g3v3391160, Lj3g3v2310000, Lj0g3v0119819, Lj1g3v1526050, Lj4g3v2989040, Lj4g3v2605950, Lj0g3v0261219, Lj0g3v0114369, Lj1g3v4820010, Lj0g3v0266969, Lj4g3v1880720, Lj0g3v0261249, Lj4g3v1539340, Lj2g3v1560730, Lj0g3v0045569, Lj5g3v0381150, Lj1g3v3964580, Lj6g3v0183830, Lj4g3v1759380, Lj1g3v1380950, Lj2g3v0621220, Lj0g3v0008479, Lj1g3v4790680, Lj0g3v0159179,
Lj6g3v2006150, Lj4g3v1880840, Lj2g3v1022800, Lj2g3v2088210, Lj3g3v1182360, Lj0g3v0228239, Lj5g3v0069840, Lj0g3v0042329, Lj2g3v2087780, Lj0g3v0244359, Lj0g3v0116799, Lj0g3v0216479, Lj4g3v0510140, Lj0g3v0063879, Lj0g3v0194109, Lj4g3v3014620, Lj1g3v0672610, Lj1g3v2809520, Lj1g3v2940730, Lj3g3v3409060, Lj0g3v0184509, Lj0g3v0040129, Lj6g3v0326380, Lj0g3v0057319, Lj4g3v0002140,
Lj4g3v1089440, Lj2g3v1965090, Lj5g3v0712210, Lj0g3v0245639, Lj0g3v0130409, Lj5g3v2113420, Lj3g3v0823580, Lj0g3v0023019, Lj5g3v0875740, Lj4g3v1333610, Lj0g3v0003069, Lj6g3v1421160, Lj1g3v1779030, Lj0g3v0282059, Lj1g3v4483820, Lj2g3v1438450, Lj0g3v0278009, Lj3g3v0937840, Lj5g3v2013790, Lj0g3v0121269, Lj2g3v1510640, Lj1g3v1112840, Lj0g3v0219269, Lj5g3v1927260, Lj2g3v1022830,
Lj0g3v0157109, Lj3g3v1981290, Lj4g3v2374830, Lj4g3v1108130, Lj0g3v0093489, Lj4g3v0334720, Lj0g3v0038429, Lj1g3v0131220, Lj5g3v2166070, Lj0g3v0142229, Lj5g3v2030890, Lj2g3v3106320, Lj3g3v0744680, Lj3g3v1238850, Lj0g3v0196759, Lj3g3v1918710, Lj2g3v0010570, Lj1g3v1811190, Lj2g3v0621420, Lj0g3v0054959, Lj1g3v1787600, Lj6g3v2275040, Lj0g3v0258979, Lj2g3v2843430, Lj0g3v0002429,
Lj0g3v0275699, Lj0g3v0235539, Lj2g3v0836940, Lj6g3v1329790, Lj0g3v0277609, Lj0g3v0268749, Lj3g3v1641990, Lj4g3v1333300, Lj0g3v0266199, Lj1g3v4764680.3, Lj3g3v0190810, Lj1g3v3463930, Lj6g3v1954000, Lj4g3v1118430, Lj1g3v3137780, Lj0g3v0113409, Lj4g3v2858490, Lj0g3v0101909, Lj2g3v0917210, Lj0g3v0132679, Lj1g3v4515810.2, Lj5g3v1927280, Lj3g3v2361120, Lj6g3v0922210, Lj1g3v1464130,
Lj6g3v2206900, Lj0g3v0211129, Lj0g3v0020679, Lj4g3v2456250, Lj5g3v2060960, Lj1g3v1317010, Lj3g3v0428810, Lj5g3v1014670, Lj0g3v0001459, Lj3g3v0616010, Lj2g3v0063860, Lj0g3v0003869, Lj2g3v2690190, Lj5g3v2288650, Lj4g3v0484800, Lj3g3v3016620, Lj6g3v1093480, Lj4g3v1333290, Lj1g3v0426520, Lj4g3v1287280, Lj5g3v0670420, Lj5g3v2258600, Lj0g3v0154029, Lj3g3v1983420, Lj0g3v0249899,
Lj0g3v0222779, Lj1g3v2646150, Lj4g3v1329080, Lj0g3v0040109, Lj1g3v3389000, Lj1g3v4590680, Lj1g3v4515490, Lj3g3v2992360, Lj3g3v1953450, Lj0g3v0063809, Lj0g3v0065969, Lj3g3v1642130, Lj5g3v2205000, Lj4g3v2827900, Lj0g3v0252349, Lj0g3v0103209, Lj2g3v2876140, Lj1g3v4012740, Lj6g3v1319750, Lj1g3v1732400, Lj4g3v1389010, Lj1g3v1798660, Lj4g3v1259050, Lj0g3v0208249, Lj1g3v0246840,
Lj0g3v0252149, Lj3g3v2693020, Lj3g3v3006350, Lj4g3v0485900, Lj0g3v0254059, Lj3g3v1777530, Lj0g3v0058209, Lj4g3v2716990, Lj3g3v1981200, Lj0g3v0234299, Lj0g3v0084799, Lj0g3v0142869, Lj0g3v0205929, Lj4g3v1329720, Lj6g3v2274480, Lj0g3v0287279, Lj0g3v0160019, Lj0g3v0226559, Lj1g3v4806360, Lj2g3v2087870, Lj1g3v1222590, Lj5g3v0528900, Lj3g3v3527220, Lj3g3v1918700, Lj4g3v0177620,
Lj3g3v0948690, Lj6g3v1444560, Lj2g3v2448210, Lj4g3v1035410, Lj3g3v2309990, Lj0g3v0024779, Lj0g3v0161309, Lj1g3v0726980, Lj0g3v0192099, Lj0g3v0196449, Lj5g3v0433460, Lj6g3v1812130, Lj2g3v0621120, Lj2g3v1455300, Lj0g3v0016279, Lj4g3v2861680, Lj4g3v2096060, Lj0g3v0112279, Lj6g3v1138600, Lj0g3v0263839, Lj2g3v0621830, Lj4g3v0119870, Lj1g3v2872770, Lj3g3v0257320, Lj2g3v2135930,
Lj1g3v3330030, Lj2g3v1550550, Lj0g3v0064829, Lj2g3v1499300, Lj3g3v1393740, Lj2g3v0621390, Lj1g3v0395850, Lj0g3v0080889, Lj0g3v0049469, Lj6g3v1946310, Lj4g3v0340910, Lj0g3v0115319, Lj0g3v0109979, Lj4g3v0153980, Lj0g3v0048319, Lj2g3v2677990, Lj6g3v0623100, Lj1g3v0395710, Lj1g3v3740540, Lj0g3v0015179, Lj0g3v0279859, Lj2g3v1068320, Lj0g3v0284709, Lj1g3v3053790, Lj0g3v0008019,
Lj0g3v0245119, Lj3g3v1411750, Lj1g3v1038360, Lj2g3v1499320, Lj3g3v1581580, Lj5g3v0240220, Lj2g3v2537550, Lj2g3v2003000, Lj1g3v1289220, Lj2g3v2087620, Lj4g3v1881950, Lj2g3v1068330, Lj1g3v1585850, Lj1g3v2896130, Lj5g3v2029590, Lj5g3v0511010, Lj2g3v2087850, Lj1g3v3690240, Lj0g3v0000429, Lj5g3v0529060, Lj1g3v3231370.4, Lj2g3v0483870, Lj0g3v0090729, Lj3g3v3668660, Lj0g3v0095669,
Lj4g3v3055150, Lj4g3v0450900, Lj4g3v1972100, Lj0g3v0013259, Lj0g3v0137999, Lj3g3v1297380, Lj5g3v0628100, Lj0g3v0078399, Lj5g3v0290710, Lj4g3v2974700, Lj3g3v3213290, Lj2g3v1670740, Lj4g3v1896530, Lj0g3v0271269, Lj4g3v1329200, Lj5g3v0868380, Lj0g3v0091289, Lj0g3v0170059, Lj2g3v2290610, Lj0g3v0054839, Lj1g3v0762240, Lj0g3v0186769, Lj1g3v1091140, Lj1g3v4955310, Lj5g3v0998890,
Lj0g3v0085589, Lj5g3v0067730, Lj4g3v2132870, Lj0g3v0123169, Lj0g3v0239219, Lj4g3v2001940, Lj5g3v0107120, Lj0g3v0231869, Lj0g3v0037789, Lj0g3v0070109, Lj5g3v0527610, Lj0g3v0113939, Lj3g3v1993780, Lj3g3v1487200, Lj4g3v2371500, Lj0g3v0252949, Lj2g3v1549700, Lj5g3v1889560, Lj5g3v1414140, Lj5g3v0433770, Lj3g3v0824950, Lj0g3v0184649, Lj3g3v0950790, Lj0g3v0088769, Lj3g3v3527230,
Lj4g3v2618610, Lj0g3v0037239, Lj6g3v1163990, Lj0g3v0190609, Lj5g3v1176840, Lj5g3v0963230, Lj3g3v0755780, Lj4g3v1440660, Lj3g3v1982360, Lj1g3v4790860, Lj1g3v0898650, Lj0g3v0054719, Lj1g3v4226640, Lj3g3v0807720, Lj4g3v1333550, Lj0g3v0067209, Lj0g3v0190419, Lj0g3v0001429, Lj3g3v3700160, Lj1g3v2608190, Lj0g3v0169579, Lj0g3v0269379, Lj0g3v0095659, Lj2g3v2089640, Lj3g3v2027160,
Lj3g3v0339240, Lj0g3v0061279, Lj0g3v0230379, Lj0g3v0172299, Lj3g3v3408030, Lj1g3v3023850, Lj0g3v0146979, Lj0g3v0170089, Lj4g3v1388670, Lj0g3v0239599, Lj6g3v1329800, Lj1g3v2296520, Lj0g3v0003369, Lj1g3v3974920, Lj0g3v0167929, Lj6g3v1334380, Lj2g3v0343870, Lj2g3v3209740, Lj0g3v0092699, Lj0g3v0174399, Lj1g3v2809410, Lj4g3v2120520, Lj2g3v0061810, Lj3g3v1015530, Lj3g3v1603880,
Lj0g3v0072299, Lj2g3v1203360, Lj3g3v0308000, Lj5g3v0817590, Lj3g3v2027180, Lj5g3v2260730, Lj5g3v1003500, Lj0g3v0163709, Lj0g3v0140159, Lj0g3v0071919, Lj5g3v0704370, Lj4g3v2400930, Lj4g3v1971920, Lj3g3v3500080, Lj2g3v1989260, Lj5g3v1015380, Lj0g3v0008679, Lj0g3v0015149, Lj1g3v3115190, Lj1g3v4104780, Lj0g3v0068019, Lj2g3v1536200, Lj2g3v1469770, Lj6g3v1089010, Lj0g3v0127719,
Lj3g3v2848780, Lj6g3v0437250, Lj0g3v0044899, Lj4g3v0620350, Lj0g3v0185609, Lj1g3v4446950, Lj1g3v0162610, Lj0g3v0018149, Lj0g3v0127269, Lj0g3v0054659, Lj1g3v1183390, Lj0g3v0205069, Lj0g3v0085989, Lj6g3v1392570, Lj0g3v0045519, Lj3g3v0964370, Lj4g3v0768540, Lj2g3v2904820, Lj0g3v0049439, Lj2g3v2661800, Lj0g3v0178299, Lj4g3v0758030, Lj0g3v0197469, Lj0g3v0192479, Lj2g3v3248950,
Lj1g3v4958880, Lj0g3v0038579, Lj4g3v0510310, Lj0g3v0038169, Lj0g3v0058629, Lj1g3v2938390, Lj1g3v2142280, Lj0g3v0159189, Lj4g3v0343350, Lj2g3v0632100, Lj0g3v0041459, Lj4g3v3113990, Lj0g3v0227029, Lj1g3v2613720, Lj0g3v0078229, Lj3g3v1476920, Lj5g3v0615100, Lj0g3v0008659, Lj2g3v1828590, Lj0g3v0254789, Lj5g3v1061370.3, Lj0g3v0072449, Lj4g3v2139640, Lj0g3v0193259, Lj2g3v2002480,
Lj3g3v3261420, Lj2g3v2002530, Lj0g3v0044079, Lj1g3v0672490, Lj4g3v3099180, Lj5g3v2302870, Lj2g3v3164140, Lj3g3v0428430, Lj5g3v0089480, Lj5g3v0433790, Lj0g3v0261179, Lj3g3v3640080, Lj4g3v1330580, Lj2g3v2002590, Lj2g3v2088000, Lj4g3v3002340, Lj5g3v1129570, Lj0g3v0063599, Lj5g3v1235710, Lj0g3v0284699, Lj5g3v1999220, Lj0g3v0035319, Lj2g3v0621620, Lj0g3v0172199, Lj3g3v3736580,
Lj5g3v0615220, Lj2g3v1469750, Lj0g3v0122019, Lj2g3v2925190, Lj0g3v0226649, Lj1g3v1697890, Lj0g3v0218329, Lj5g3v1004230, Lj3g3v3261440, Lj1g3v3834170, Lj0g3v0093599, Lj0g3v0216069, Lj3g3v3069010, Lj2g3v0093580, Lj0g3v0014539, Lj4g3v1273890, Lj2g3v3007420, Lj4g3v2269780, Lj0g3v0040149, Lj5g3v1003180, Lj0g3v0086039, Lj4g3v1327570, Lj5g3v2057500, Lj0g3v0142879, Lj4g3v0709700,
Lj5g3v1014530, Lj0g3v0221899, Lj3g3v0369360, Lj5g3v0612060, Lj1g3v0246850, Lj4g3v3002740, Lj1g3v3329680, Lj5g3v0691290, Lj0g3v0204769, Lj3g3v0718700, Lj2g3v2087630, Lj0g3v0123029, Lj0g3v0088759, Lj4g3v0619970, Lj3g3v1421780, Lj1g3v3024040, Lj3g3v1377980, Lj5g3v1999210, Lj2g3v0895440, Lj5g3v0670870, Lj0g3v0168609, Lj0g3v0076889, Lj0g3v0082329, Lj4g3v2139250, Lj5g3v1093980,
Lj4g3v2951300, Lj4g3v0300480.2, Lj4g3v1440810, Lj0g3v0110129, Lj5g3v0941680, Lj2g3v1022250, Lj3g3v1407460, Lj6g3v0925760, Lj5g3v2078240, Lj1g3v1384120, Lj0g3v0055369, Lj0g3v0111859, Lj0g3v0179509, Lj0g3v0100689, Lj5g3v2182480, Lj1g3v4790870, Lj0g3v0186789, Lj0g3v0216059, Lj4g3v0669670, Lj1g3v2416530, Lj0g3v0046899, Lj0g3v0187529, Lj1g3v3443970, Lj4g3v0985740, Lj6g3v1049070,
Lj5g3v2060770, Lj4g3v1881900, Lj3g3v2661360, Lj0g3v0071559, Lj2g3v1756020, Lj4g3v2511760, Lj1g3v4830170, Lj6g3v1412710, Lj0g3v0275539, Lj4g3v1971890, Lj0g3v0046319, Lj0g3v0107219, Lj2g3v1984780, Lj5g3v1204420, Lj0g3v0096269, Lj4g3v0484330, Lj0g3v0199999, Lj4g3v2951290, Lj6g3v1887920, Lj0g3v0074479, Lj2g3v0777070, Lj0g3v0261229, Lj1g3v4409660, Lj0g3v0141029, Lj6g3v0933530,
Lj6g3v1077640, Lj0g3v0230619, Lj0g3v0168119, Lj3g3v1378340, Lj2g3v1455120, Lj3g3v2361130, Lj1g3v1648870, Lj0g3v0141739, Lj0g3v0216199, Lj2g3v1366020, Lj1g3v0084770, Lj3g3v0392820, Lj0g3v0253709, Lj6g3v1880380, Lj2g3v0890200, Lj1g3v0652060, Lj3g3v1729200, Lj1g3v3330420, Lj3g3v3281640, Lj2g3v1203490, Lj0g3v0116829, Lj3g3v0085840, Lj3g3v0566040, Lj3g3v0139520, Lj0g3v0164669,
Lj0g3v0136029, Lj4g3v1880480, Lj0g3v0178339, Lj2g3v2412430, Lj0g3v0006729, Lj3g3v1132450, Lj1g3v2546350, Lj0g3v0063529, Lj2g3v3022870, Lj6g3v0925640, Lj4g3v0147800, Lj4g3v1881100, Lj5g3v1117200, Lj5g3v2288660, Lj0g3v0081279, Lj1g3v4804130, Lj3g3v1403920, Lj0g3v0108499, Lj3g3v2575560, Lj0g3v0160739, Lj2g3v0146670, Lj3g3v1684580, Lj1g3v2195330, Lj3g3v1143750, Lj0g3v0236119,
Lj5g3v0391630, Lj1g3v0411320, Lj5g3v0529350, Lj1g3v2095980, Lj5g3v1875220, Lj4g3v2820130, Lj2g3v2974830, Lj2g3v0146730, Lj5g3v0975620, Lj0g3v0272809, Lj2g3v2843250, Lj2g3v0263620, Lj4g3v1985720, Lj0g3v0274409, Lj0g3v0163189, Lj4g3v0496670, Lj1g3v1785910, Lj1g3v1398200, Lj1g3v2939620, Lj2g3v2485580, Lj3g3v2851170, Lj2g3v2002470, Lj0g3v0114679, Lj0g3v0056579, Lj3g3v1907670,
Lj0g3v0266589, Lj0g3v0265959, Lj1g3v4729240, Lj3g3v3069050, Lj3g3v3069020, Lj5g3v1414130, Lj1g3v3458510, Lj0g3v0285539, Lj0g3v0058519, Lj5g3v0108440, Lj0g3v0273559, Lj0g3v0005669, Lj1g3v3557100, Lj0g3v0011129, Lj5g3v1697000, Lj4g3v0709710, Lj3g3v3245230, Lj3g3v0824620, Lj0g3v0080179, Lj2g3v1080730, Lj3g3v2479890, Lj1g3v3835700, Lj4g3v2775600, Lj0g3v0218319, Lj0g3v0087819,
Lj0g3v0155229, Lj3g3v0075610, Lj3g3v1918720, Lj2g3v0146810, Lj4g3v0506920, Lj0g3v0254259, Lj6g3v1190940, Lj4g3v1586940, Lj0g3v0001469, Lj6g3v2218490, Lj4g3v0506910, Lj0g3v0008029, Lj1g3v0426510, Lj0g3v0132189, Lj0g3v0183979, Lj3g3v3245250, Lj5g3v0627010.2, Lj1g3v4578710, Lj0g3v0007789, Lj3g3v1339010, Lj3g3v1729210, Lj0g3v0153399, Lj0g3v0091249, Lj3g3v3246290, Lj0g3v0226259,
Lj1g3v2035280, Lj0g3v0197329, Lj2g3v1439560, Lj1g3v3206760, Lj0g3v0118699, Lj0g3v0143649, Lj1g3v1380960, Lj0g3v0020669, Lj5g3v2057490, Lj0g3v0100829, Lj2g3v3110960, Lj5g3v2045930, Lj1g3v4807550, Lj0g3v0153289, Lj2g3v1472940, Lj1g3v3944850, Lj0g3v0099039, Lj0g3v0221139, Lj0g3v0044069, Lj0g3v0038679, Lj0g3v0037169, Lj2g3v1277310, Lj2g3v3007430, Lj5g3v0309090, Lj1g3v0705400,
Lj4g3v1896050, Lj0g3v0220389, Lj3g3v2740700, Lj2g3v2315040, Lj0g3v0126829, Lj1g3v4251190, Lj1g3v3078360, Lj1g3v0569280, Lj0g3v0265009, Lj4g3v1333220, Lj5g3v0615170, Lj0g3v0015219, Lj1g3v3078350, Lj0g3v0022529, Lj3g3v2058570, Lj2g3v2003070, Lj0g3v0156009, Lj0g3v0058619, Lj3g3v3678770, Lj5g3v1548800, Lj0g3v0184239, Lj4g3v1388920, Lj1g3v5062570, Lj2g3v1203470, Lj0g3v0087289,
Lj4g3v0821000, Lj0g3v0280699, Lj4g3v2282950, Lj0g3v0021439, Lj0g3v0032549, Lj0g3v0041229, Lj3g3v2480940, Lj2g3v1535110, Lj6g3v0410630, Lj3g3v2319450, Lj0g3v0211699, Lj0g3v0243609, Lj0g3v0261239, Lj0g3v0266189, Lj2g3v1069360, Lj3g3v3737700, Lj4g3v0037560, Lj1g3v4251270, Lj3g3v0478030, Lj2g3v0856470, Lj5g3v0508250, Lj2g3v1692140, Lj0g3v0274469, Lj0g3v0102469, Lj1g3v2883850,
Lj5g3v0433780, Lj5g3v1873030, Lj0g3v0017889, Lj2g3v1536210, Lj6g3v0183450, Lj5g3v1807000, Lj0g3v0209949, Lj5g3v1004070, Lj1g3v1584670, Lj1g3v4047330, Lj0g3v0245159, Lj3g3v0381570, Lj2g3v0063870, Lj0g3v0201319, Lj0g3v0063789, Lj1g3v0874290, Lj3g3v3376320, Lj0g3v0287939, Lj1g3v3329470, Lj2g3v2703350, Lj0g3v0035879, Lj0g3v0055939, Lj0g3v0247199, Lj5g3v1697790, Lj2g3v0146720,
Lj4g3v1332700, Lj0g3v0144339, Lj5g3v1359430, Lj1g3v2809530, Lj0g3v0037719, Lj1g3v4931720, Lj3g3v0662790, Lj4g3v1898860, Lj2g3v0299140, Lj3g3v1876270, Lj4g3v2295760, Lj1g3v3330250, Lj1g3v4446850, Lj2g3v0381780, Lj2g3v0739590, Lj0g3v0099449, Lj0g3v0153329, Lj0g3v0260149, Lj0g3v0245149, Lj0g3v0066839, Lj1g3v3668840, Lj4g3v1329380, Lj1g3v3979290, Lj1g3v3597130, Lj6g3v1270780,
Lj6g3v0635270, Lj0g3v0175609, Lj2g3v3224410, Lj0g3v0276639, Lj0g3v0039289, Lj4g3v2604270, Lj1g3v0899920, Lj0g3v0112339, Lj6g3v0156040, Lj5g3v0952210, Lj0g3v0281289, Lj2g3v1022840, Lj4g3v2629910, Lj0g3v0113199, Lj0g3v0004799, Lj5g3v1697700, Lj1g3v4862960, Lj5g3v1004060, Lj0g3v0234979, Lj6g3v0465590, Lj2g3v1550250, Lj1g3v2295270, Lj0g3v0042509, Lj1g3v1787690, Lj4g3v1037630,
Lj4g3v0633560, Lj0g3v0098939, Lj4g3v1108340, Lj1g3v0705370, Lj2g3v2183300, Lj2g3v1415330, Lj3g3v3527040, Lj1g3v2373620, Lj3g3v0065490, Lj0g3v0151019, Lj2g3v0104950, Lj2g3v2089690, Lj0g3v0137289, Lj1g3v1979410, Lj0g3v0097889, Lj2g3v1535100, Lj0g3v0061489, Lj4g3v0987780, Lj5g3v0528910, Lj5g3v2220250, Lj0g3v0278849, Lj3g3v2040010, Lj6g3v1187390, Lj0g3v0287799, Lj0g3v0136259,
Lj3g3v1665810, Lj3g3v2664400, Lj3g3v1571340, Lj1g3v1031180, Lj2g3v0609700, Lj1g3v2611670, Lj0g3v0034359, Lj4g3v2250230, Lj4g3v2227930, Lj1g3v4408650, Lj2g3v0000110, Lj2g3v1366090, Lj4g3v0937820, Lj1g3v2536100, Lj4g3v2271900, Lj5g3v0433470, Lj3g3v2887070, Lj5g3v0527620, Lj3g3v1820610, Lj3g3v2668580, Lj0g3v0022349, Lj1g3v4807630, Lj2g3v2560060, Lj0g3v0212039, Lj0g3v0271099,
Lj0g3v0186989, Lj3g3v0478040, Lj3g3v1631940, Lj0g3v0215029, Lj0g3v0169599, Lj0g3v0020259, Lj0g3v0127749, Lj2g3v1968190, Lj2g3v2315200, Lj0g3v0251039, Lj3g3v2316730, Lj0g3v0000269, Lj1g3v3858540, Lj1g3v0416050, Lj5g3v0868450, Lj0g3v0165029, Lj0g3v0177879, Lj3g3v1855310, Lj4g3v0333680, Lj2g3v2087660, Lj5g3v0521130, Lj0g3v0116909, Lj4g3v1089450, Lj1g3v1560360, Lj3g3v1983430,
Lj3g3v0669210, Lj5g3v0841040, Lj3g3v2212490, Lj0g3v0138599, Lj5g3v2113520, Lj2g3v0606470, Lj0g3v0082339, Lj4g3v1719770, Lj0g3v0156099, Lj0g3v0050399, Lj4g3v0793240, Lj1g3v3580310, Lj6g3v1880200, Lj6g3v1693070, Lj0g3v0186939, Lj6g3v1176150, Lj0g3v0162419, Lj3g3v2575980, Lj0g3v0091869, Lj0g3v0087269, Lj6g3v1874670, Lj6g3v1088780, Lj4g3v0473450, Lj5g3v1529940, Lj1g3v3023840,
Lj0g3v0121119, Lj5g3v0612050, Lj4g3v0281130, Lj4g3v0573950, Lj0g3v0272559, Lj1g3v0271590, Lj4g3v1329090, Lj4g3v3114740, Lj5g3v0614880, Lj0g3v0263229, Lj0g3v0116889, Lj6g3v0898740, Lj5g3v1548840, Lj3g3v0718260, Lj1g3v4515810, Lj0g3v0208239, Lj0g3v0118039, Lj3g3v0936570, Lj0g3v0283669, Lj0g3v0276819, Lj2g3v0205670, Lj0g3v0177869, Lj0g3v0142759, Lj5g3v2112250, Lj4g3v2678550,
Lj0g3v0253039, Lj5g3v1497930, Lj4g3v0679870, Lj5g3v0508290, Lj0g3v0022059, Lj2g3v2304800, Lj0g3v0256169, Lj0g3v0175499, Lj6g3v0727890, Lj1g3v0095260, Lj1g3v1183400, Lj0g3v0234199, Lj0g3v0186999, Lj4g3v1586950, Lj0g3v0235909, Lj0g3v0047589, Lj1g3v2610270, Lj0g3v0240159, Lj4g3v2133890, Lj3g3v1377970, Lj5g3v1003620, Lj4g3v0620780, Lj0g3v0093589, Lj6g3v1539140, Lj1g3v0827060,
Lj3g3v0420540, Lj5g3v1358130, Lj6g3v1028680, Lj0g3v0005649, Lj1g3v4830180, Lj0g3v0232159, Lj1g3v4450300, Lj1g3v3557120, Lj0g3v0106849, Lj0g3v0110549, Lj0g3v0045739, Lj0g3v0077269, Lj0g3v0161969, Lj3g3v1665820, Lj6g3v2168630, Lj3g3v0439780, Lj0g3v0156089, Lj1g3v4804120, Lj0g3v0287889, Lj0g3v0177089, Lj6g3v0609860, Lj0g3v0236849, Lj4g3v2180360, Lj0g3v0179289, Lj4g3v1970880,
Lj0g3v0087249, Lj6g3v2193690, Lj3g3v0429350, Lj0g3v0139749, Lj5g3v0407190, Lj0g3v0238039, Lj4g3v1388690, Lj5g3v2045070, Lj0g3v0244519, Lj4g3v1062290, Lj3g3v3409070, Lj2g3v1366010, Lj2g3v1984930, Lj3g3v3245240, Lj0g3v0014879, Lj0g3v0001399, Lj0g3v0042349, Lj0g3v0064349, Lj4g3v2227870, Lj2g3v0777030, Lj0g3v0103489, Lj4g3v1259120, Lj0g3v0108249, Lj4g3v2820100, Lj1g3v0569320,
Lj4g3v2191490, Lj1g3v5060420, Lj3g3v2312080, Lj0g3v0009119, Lj2g3v2183240, Lj3g3v1980120, Lj3g3v3376310, Lj0g3v0096859, Lj3g3v0669170, Lj5g3v0998790, Lj3g3v1128990, Lj0g3v0259959, Lj4g3v0412620, Lj5g3v2013800, Lj3g3v1790310, Lj5g3v0817580, Lj1g3v4692880, Lj0g3v0012629, Lj0g3v0077869, Lj1g3v2938520, Lj4g3v1510430, Lj2g3v0632630, Lj0g3v0115329, Lj0g3v0189039, Lj4g3v2375030,
Lj4g3v1332820, Lj0g3v0081959, Lj6g3v1249610, Lj1g3v0984120, Lj0g3v0023389, Lj3g3v2531180, Lj3g3v2236900, Lj0g3v0197339, Lj3g3v3086120, Lj1g3v4931700, Lj3g3v1128980, Lj0g3v0104399, Lj1g3v3556920, Lj0g3v0256969, Lj2g3v2701310, Lj5g3v1631060, Lj2g3v1834030, Lj0g3v0252129, Lj0g3v0058579, Lj4g3v1333400, Lj4g3v2858500, Lj4g3v0654370, Lj2g3v3315670, Lj0g3v0197479, Lj0g3v0128999,
Lj0g3v0018859, Lj4g3v1107790, Lj6g3v2206920, Lj0g3v0080919, Lj1g3v4752660, Lj1g3v1289260, Lj3g3v1631900, Lj3g3v1789060, Lj0g3v0099439, Lj4g3v0071120, Lj0g3v0128579, Lj0g3v0208019, Lj4g3v2785830, Lj5g3v2112020, Lj0g3v0110819, Lj0g3v0148519, Lj3g3v0823570, Lj5g3v1131830, Lj0g3v0048199, Lj2g3v2003100, Lj3g3v1571330, Lj5g3v0642750, Lj0g3v0042489, Lj5g3v0405040, Lj2g3v1389080,
Lj6g3v1719550, Lj4g3v0669710, Lj0g3v0111109, Lj5g3v0670360, Lj4g3v0340660, Lj2g3v1827290, Lj5g3v0471380, Lj5g3v2244640, Lj0g3v0001439, Lj6g3v1270810, Lj2g3v1022980, Lj1g3v0775700, Lj0g3v0141899, Lj0g3v0116839, Lj2g3v1155200, Lj5g3v0165540, Lj6g3v0657710, Lj6g3v2168620, Lj2g3v1437130, Lj1g3v2126090, Lj3g3v3016610, Lj0g3v0048129, Lj2g3v2002220, Lj5g3v2057520, Lj2g3v3110970,
Lj3g3v2995820, Lj4g3v1893090, Lj6g3v1094850, Lj3g3v1261140, Lj0g3v0283869, Lj0g3v0095709, Lj0g3v0041349, Lj3g3v3069040, Lj1g3v4957790, Lj3g3v0807710, Lj5g3v1975450, Lj5g3v0508300, Lj0g3v0070099, Lj4g3v0960040, Lj0g3v0252909, Lj4g3v2717100, Lj4g3v0412890, Lj2g3v2246150, Lj4g3v3114750, Lj1g3v4752650, Lj1g3v0162620, Lj4g3v3114120, Lj2g3v1509470, Lj3g3v0666890, Lj0g3v0117419,
Lj0g3v0062909, Lj0g3v0142749, Lj3g3v1571300, Lj5g3v0963220, Lj0g3v0216079, Lj0g3v0021689, Lj2g3v2996090, Lj2g3v0000010, Lj3g3v1983580, Lj0g3v0205109, Lj0g3v0261209, Lj6g3v0098600, Lj1g3v4830190, Lj4g3v0338500, Lj3g3v0669220, Lj0g3v0175279, Lj4g3v1895880, Lj3g3v2316680, Lj6g3v0898730, Lj5g3v1511490, Lj3g3v3086060, Lj5g3v0626610, Lj0g3v0190479, Lj5g3v1358140, Lj6g3v1174070,
Lj0g3v0094819, Lj6g3v0217160, Lj0g3v0045559, Lj1g3v0604880, Lj5g3v1872990, Lj0g3v0214289, Lj0g3v0249839, Lj2g3v0777040, Lj1g3v3317470, Lj1g3v0271580, Lj0g3v0098159, Lj0g3v0239109, Lj1g3v1899580, Lj0g3v0045909, Lj3g3v0755310, Lj4g3v1598200, Lj0g3v0161319, Lj1g3v4753000, Lj2g3v2017470, Lj2g3v1670780, Lj6g3v1880370, Lj0g3v0139259, Lj3g3v3246300, Lj0g3v0145259, Lj4g3v0445590,
Lj3g3v0821510, Lj2g3v1252540, Lj3g3v3245220, Lj0g3v0049359, Lj0g3v0040219, Lj1g3v0264310, Lj0g3v0142419, Lj4g3v1330450, Lj0g3v0237609, Lj6g3v1089070, Lj2g3v2414940, Lj2g3v3106120, Lj0g3v0231249, Lj1g3v3384700, Lj3g3v2520030, Lj0g3v0126549, Lj2g3v2280600, Lj2g3v1366080, Lj2g3v2843110, Lj5g3v1548790, Lj1g3v3391150, Lj5g3v0641560, Lj1g3v0264320, Lj0g3v0099299, Lj0g3v0179279,
Lj0g3v0035989, Lj0g3v0040159, Lj6g3v2218500, Lj3g3v3487880, Lj4g3v2133900, Lj4g3v1333580, Lj1g3v4998320, Lj3g3v3527050, Lj0g3v0015159, Lj1g3v2627690, Lj5g3v2289040, Lj2g3v1469780, Lj6g3v1694950, Lj0g3v0244229, Lj5g3v0473750, Lj2g3v2002490, Lj2g3v2414600, Lj1g3v1222320, Lj1g3v0672380, Lj0g3v0268299, Lj5g3v2241250, Lj5g3v0931520, Lj5g3v1004050, Lj0g3v0098669, Lj1g3v1134150,
Lj2g3v0125070, Lj0g3v0011999, Lj3g3v3529620, Lj3g3v1101670, Lj4g3v1388360, Lj0g3v0031889, Lj2g3v1574170, Lj1g3v0606320, Lj4g3v0343340, Lj1g3v0318710, Lj3g3v0428580
